Selenocysteinyl-tRNA(Sec) biosynthesis in Thermoactinomyces daqus

Class: Aminoacyl-tRNA biosynthesis. Proteins placed by automatic annotation (unreviewed entries).

Sub-pathway: L-seryl-tRNA(Sec) from L-serine and tRNA(Sec)
Step 1 of 1: serine--tRNA ligase (EC 6.1.1.11). Genes: serS (H1164_03410, A0A7W2AGS6)
  tRNA(Ser) + L-serine + ATP = L-seryl-tRNA(Ser) + AMP + diphosphate + H(+) [RHEA:12292]
  tRNA(Sec) + L-serine + ATP = L-seryl-tRNA(Sec) + AMP + diphosphate + H(+) [RHEA:42580]
